[NiFe] hydrogenase maturation in Actinomadura meyerae

Class: Protein modification. Proteins placed by automatic annotation (unreviewed entries).

Member. Genes: SAMN05443665_102472 (A0A239LWP7)
  C-terminal L-cysteinyl-[HypE protein] + carbamoyl phosphate + ATP + H2O = C-terminal S-carboxamide-L-cysteinyl-[HypE protein] + AMP + phosphate + diphosphate + H(+) [RHEA:55636]
